Bradyrhizobium oligotrophicum S58 E20
=====================================

Carbohydrate-active enzymes of this genome, by CAZy family (locus or protein name [GenBank protein]).
Taxonomy ID: 1245469
Lineage: cellular organisms; Bacteria; Pseudomonadati; Pseudomonadota; Alphaproteobacteria; Hyphomicrobiales; Nitrobacteraceae; Bradyrhizobium; Bradyrhizobium oligotrophicum
Glycoside Hydrolases (GH) in 21 proteins; GlycosylTransferases (GT) in 34 proteins; Carbohydrate Esterases (CE) in 5 proteins; Carbohydrate-Binding Modules (CBM) in 5 proteins

GH1
  ACRAVF_15975 [XUM24523.1]
  ACRAVF_27720 [XUM21140.1]
GH3
  ACRAVF_11935 (fragment) [XUM23901.1]
GH13
  ACRAVF_16615 (TreY) [XUM24626.1]
  ACRAVF_11520 [XUM23843.1]
  ACRAVF_11515 [XUM23842.1]
GH17+GT2
  ACRAVF_28205 [XUM21210.1]
GH19
  ACRAVF_33765 [XUM25104.1]
GH23
  ACRAVF_24645 [XUM24933.1]
  ACRAVF_23125 [XUM20427.1]
  ACRAVF_17155 [XUM19476.1]
GH103
  ACRAVF_14135 [XUM24238.1]
  ACRAVF_17010 [XUM24841.1]
  ACRAVF_28525 [XUM21263.1]
  ACRAVF_26520 [XUM20955.1]
  ACRAVF_16415 [XUM24592.1]
  ACRAVF_18195 [XUM24860.1]
GH186
  ACRAVF_18230 [XUM19627.1]
GT2
  ACRAVF_09160 [XUM23473.1]
  ACRAVF_22465 [XUM20320.1]
  ACRAVF_04160 [XUM22706.1]
  ACRAVF_18265 [XUM19633.1]
  ACRAVF_22595 [XUM20342.1]
  ACRAVF_00400 [XUM22142.1]
  ACRAVF_18225 (MdoH) [XUM19626.1]
  ACRAVF_27415 [XUM21092.1]
GT4
  ACRAVF_00440 [XUM22148.1]
  ACRAVF_09040 [XUM23454.1]
  ACRAVF_09050 [XUM24732.1]
  ACRAVF_25430 [XUM24936.1]
  ACRAVF_09020 [XUM23450.1]
  ACRAVF_17195 [XUM19481.1]
  ACRAVF_09015 [XUM23449.1]
  ACRAVF_31910 [XUM21787.1]
GT5
  ACRAVF_07195 (GlgA) [XUM23185.1]
GT9
  ACRAVF_00470 (WaaF) [XUM22153.1]
GT20
  ACRAVF_08700 [XUM23404.1]
  ACRAVF_29280 (fragment) [XUM21378.1]
GT28
  ACRAVF_02910 (MurG) [XUM22521.1]
GT30
  ACRAVF_04100 [XUM22696.1]
GT35
  ACRAVF_12625 [XUM24003.1]
GT39
  ACRAVF_17980 [XUM19595.1]
GT41
  ACRAVF_00180 [XUM22102.1]
  ACRAVF_15145 [XUM24403.1]
  ACRAVF_11380 [XUM23818.1]
  ACRAVF_00175 [XUM22101.1]
GT51
  ACRAVF_11595 [XUM24763.1]
  ACRAVF_21580 [XUM20179.1]
  ACRAVF_32715 [XUM21910.1]
GT112
  ACRAVF_26765 [XUM20987.1]
GTnc
  ACRAVF_18635 [XUM19691.1]
CE4
  ACRAVF_24500 [XUM20650.1]
  ACRAVF_13080 (PuuE) [XUM24071.1]
  ACRAVF_09900 [XUM23584.1]
  ACRAVF_09100 [XUM23462.1]
CE11
  ACRAVF_02860 (LpxC) [XUM22514.1]
CBM48+GH13
  ACRAVF_33620 (GlgX) [XUM22052.1]
  ACRAVF_23390 [XUM20469.1]
  ACRAVF_16630 (GlgB) [XUM24627.1]
CBM50
  ACRAVF_28765 [XUM21299.1]
CBM50+CBM50
  ACRAVF_26455 [XUM20947.1]